Glycerophospholipid metabolism in Pseudoalteromonas rubra

Class: Membrane lipid metabolism. Proteins placed by automatic annotation (unreviewed entries).

Member: glycerol-3-phosphate dehydrogenase [NAD(P)(+)] (EC 1.1.1.94); glycerol-3-phosphate dehydrogenase (NAD(+)) (EC 1.1.1.8). Genes: gpsA (TW77_17010, A0A0F4QH26)
  sn-glycerol 3-phosphate + NAD(+) = dihydroxyacetone phosphate + NADH + H(+) [RHEA:11092]
  sn-glycerol 3-phosphate + NADP(+) = dihydroxyacetone phosphate + NADPH + H(+) [RHEA:11096]
